# Amino acid metabolism > biosynthesis > aspartate family

Organism: Vaccinium macrocarpon
Source: MapMan bin assignment (PLAZA 5.0)

Amino acid metabolism > biosynthesis > aspartate family > asparagine (10):
- vmacro01705
- vmacro04009
- vmacro06316
- vmacro06319
- vmacro12957
- vmacro14604
- vmacro15022
- vmacro17636
- vmacro21485
- vmacro23113

Amino acid metabolism > biosynthesis > aspartate family > aspartate-derived amino acids (42):
- vmacro21000
- vmacro17127
- vmacro14905
- vmacro09714
- vmacro17994
- vmacro00507
- vmacro22220
- vmacro06015
- vmacro00506
- vmacro20018
- vmacro00714
- vmacro01999
- vmacro01998
- vmacro08369
- vmacro15361
- vmacro18376
- vmacro09527
- vmacro19196
- vmacro23188
- vmacro02237
- vmacro06402
- vmacro23029
- vmacro16487
- vmacro02084
- vmacro22693
- vmacro19822
- vmacro22690
- vmacro01026
- vmacro06268
- vmacro13124
- vmacro18181
- vmacro02118
- vmacro04064
- vmacro20115
- vmacro17385
- vmacro01381
- vmacro11871
- vmacro02241
- vmacro07557
- vmacro05805
- vmacro17167
- vmacro12370

Identifier: 4.1.2
Parent bin: Amino acid metabolism > biosynthesis
Child terms with annotated genes: Amino acid metabolism > biosynthesis > aspartate family > asparagine (10); Amino acid metabolism > biosynthesis > aspartate family > aspartate-derived amino acids (42)
